Organism: Gordonia asplenii. Proteins placed by automatic annotation (unreviewed entries).

Sub-pathway: 3,4-dihydroxybenzoate from 3-dehydroquinate
Step 2 of 2: 3-dehydroshikimate dehydratase (EC 4.2.1.118). Genes: HH308_17475 (A0A848KWH1)
  3-dehydroshikimate = 3,4-dihydroxybenzoate + H2O [RHEA:24848]

Pathway: 3,4-dihydroxybenzoate biosynthesis (aromatic compound metabolism) in Gordonia asplenii.
